Organism: Salipiger profundus. Proteins placed by automatic annotation (unreviewed entries).

Sub-pathway: protein N(6)-(lipoyl)lysine from octanoyl-[acyl-carrier-protein]
Step 1 of 2: lipoyl(octanoyl) transferase (EC 2.3.1.181). Genes: lipB (Ga0080559_TMP2986, A0A1U7D6P7)
  octanoyl-[ACP] + L-lysyl-[protein] = N(6)-octanoyl-L-lysyl-[protein] + holo-[ACP] + H(+) [RHEA:17665]
Step 2 of 2: lipoyl synthase (EC 2.8.1.8). Genes: lipA (Ga0080559_TMP3789, A0A1U7D949)
  [[Fe-S] cluster scaffold protein carrying a second [4Fe-4S](2+) cluster] + N(6)-octanoyl-L-lysyl-[protein] + 2 oxidized [2Fe-2S]-[ferredoxin] + 2 S-adenosyl-L-methionine + 4 H(+) = [[Fe-S] cluster scaffold protein] + N(6)-[(R)-dihydrolipoyl]-L-lysyl-[protein] + 4 Fe(3+) + 2 hydrogen sulfide + 2 5'-deoxyadenosine + 2 L-methionine + 2 reduced [2Fe-2S]-[ferredoxin] [RHEA:16585]

Pathway: protein lipoylation via endogenous pathway (protein modification) in Salipiger profundus.
